L-histidine degradation into L-glutamate in Leucobacter triazinivorans

Class: Amino-acid degradation. Proteins placed by automatic annotation (unreviewed entries).

Sub-pathway: N-formimidoyl-L-glutamate from L-histidine
Step 1 of 3: histidine ammonia-lyase (EC 4.3.1.3). Genes: hutH (EVS81_03385, A0A4P6KCJ7)
  L-histidine = trans-urocanate + NH4(+) [RHEA:21232]
Step 2 of 3: urocanate hydratase (EC 4.2.1.49). Genes: hutU (EVS81_13520, A0A4P6KGT3)
  4-imidazolone-5-propanoate = trans-urocanate + H2O [RHEA:13101]
Step 3 of 3: imidazolonepropionase (EC 3.5.2.7). Genes: hutI (EVS81_13515, A0A4P6KJD3)
  4-imidazolone-5-propanoate + H2O = N-formimidoyl-L-glutamate [RHEA:23660]
